Glycine and Serine Metabolism in Flavobacterium rivuli WB 3 3 2 DSM 21788
Subsystem of EMBL GEMs Flavobacterium rivuli WB 3 3 2 DSM 21788, a genome-scale metabolic model of Flavobacterium rivuli WB 3 3 2 DSM 21788. It holds 8 reactions and 9 genes.
The model file names no subsystems; reactions are grouped by the subsystem or pathway that their identifiers have in BiGG, VMH, KEGG or MetaCyc, so a group may be only a fragment of its pathway.

- NADP+ + D-Serine <-> 2-Aminomalonate semialdehyde + H+ + NADPH in the cytosol. D-serine dehydrogenase, encoded by WP_020213974.1.
- NADP+ + L-Serine <-> 2-Aminomalonate semialdehyde + H+ + NADPH in the cytosol. L-serine dehydrogenase (EC 1.1.1.276), encoded by WP_020213974.1.
- L-Serine + 5,6,7,8-Tetrahydrofolate <-> Glycine + H2O + 5,10-Methylenetetrahydrofolate in the cytosol. Glycine hydroxymethyltransferase, reversible (EC 2.1.2.1), encoded by WP_020211164.1.
- Acetyl-CoA + Glycine <-> L-2-Amino-3-oxobutanoate + CoA in the cytosol. Glycine C-acetyltransferase (EC 2.3.1.37), encoded by WP_020213852.1 or WP_020214678.1.
- 3-Phospho-D-glycerate + NAD+ -> 3-Phosphohydroxypyruvate + H+ + NADH in the cytosol. Phosphoglycerate dehydrogenase (EC 1.1.1.95), encoded by WP_020213871.1 or WP_020214288.1.
- 3-Phosphohydroxypyruvate + L-Glutamate -> 2-Oxoglutarate + O-Phospho-L-serine in the cytosol. Phosphoserine transaminase (EC 2.6.1.52), encoded by WP_020214287.1.
- L-Serine -> Ammonium + Pyruvate in the cytosol. L-serine deaminase (EC 4.3.1.19), encoded by WP_020211779.1.
- NAD+ + L-Threonine -> L-2-Amino-3-oxobutanoate + H+ + NADH in the cytosol. L-threonine dehydrogenase (EC 1.1.1.103), encoded by WP_020214151.1.